Secondary metabolism > terpenoids > carotenoid biosynthesis > carotenes > zeta-carotene isomerase (Z-ISO)
Cucumis sativus L., MapMan bin assignment (PLAZA 5.0)

Identifier: 9.1.6.1.3
Parent bin: Secondary metabolism > terpenoids > carotenoid biosynthesis > carotenes

Genes assigned to this bin (1):
- CsaV3_4G003370
